Organism: Leucosporidium creatinivorum. Proteins placed by automatic annotation (unreviewed entries).

Other members. Genes: BCR35DRAFT_173552 (A0A1Y2FYV7)

Pathway: pyridoxal 5'-phosphate salvage (cofactor metabolism) in Leucosporidium creatinivorum.
